Protein glycosylation in Pseudomassariella vexata

Class: Protein modification. Proteins placed by automatic annotation (unreviewed entries).

Member: UDP-N-acetylglucosamine--dolichyl-phosphate N-acetylglucosaminephosphotransferase (EC 2.7.8.15). Genes: BCR38DRAFT_341529 (A0A1Y2E0N2)
  a di-trans,poly-cis-dolichyl phosphate + UDP-N-acetyl-alpha-D-glucosamine = an N-acetyl-alpha-D-glucosaminyl-diphospho-di-trans,poly-cis-dolichol + UMP [RHEA:13289]
Member: dolichyldiphosphatase (EC 3.6.1.43). Genes: BCR38DRAFT_416189 (A0A1Y2EI24)
  a di-trans,poly-cis-dolichyl diphosphate + H2O = a di-trans,poly-cis-dolichyl phosphate + phosphate + H(+) [RHEA:14385]
Member: dolichyl-phosphate-mannose--protein mannosyltransferase (EC 2.4.1.109). Genes: BCR38DRAFT_394841 (A0A1Y2DSQ3), BCR38DRAFT_343557 (A0A1Y2DXM3)
  a di-trans,poly-cis-dolichyl beta-D-mannosyl phosphate + L-seryl-[protein] = 3-O-(alpha-D-mannosyl)-L-seryl-[protein] + a di-trans,poly-cis-dolichyl phosphate + H(+) [RHEA:17377]
  a di-trans,poly-cis-dolichyl beta-D-mannosyl phosphate + L-threonyl-[protein] = 3-O-(alpha-D-mannosyl)-L-threonyl-[protein] + a di-trans,poly-cis-dolichyl phosphate + H(+) [RHEA:53396]
Member: dolichyl-phosphate beta-D-mannosyltransferase (EC 2.4.1.83). Genes: BCR38DRAFT_339888 (A0A1Y2E4J4)
  a di-trans,poly-cis-dolichyl phosphate + GDP-alpha-D-mannose = a di-trans,poly-cis-dolichyl beta-D-mannosyl phosphate + GDP [RHEA:21184]
Member: dolichyl-diphosphooligosaccharide--protein glycotransferase (EC 2.4.99.18). Genes: BCR38DRAFT_486531 (A0A1Y2DSW7)
  a di-trans,poly-cis-dolichyl diphosphooligosaccharide + L-asparaginyl-[protein] = N(4)-(oligosaccharide-(1->4)-N-acetyl-beta-D-glucosaminyl-(1->4)-N-acetyl-beta-D-glucosaminyl)-L-asparaginyl-[protein] + a di-trans,poly-cis-dolichyl diphosphate + H(+) [RHEA:22980]
Member: GDP-Man:Man1GlcNAc2-PP-dolichol alpha-1,3-mannosyltransferase (EC 2.4.1.132); GDP-Man:Man2GlcNAc2-PP-dolichol alpha-1,6-mannosyltransferase (EC 2.4.1.257). Genes: BCR38DRAFT_469316 (A0A1Y2DCT7)
  a beta-D-Man-(1->4)-beta-D-GlcNAc-(1->4)-alpha-D-GlcNAc-diphospho-di-trans,poly-cis-dolichol + GDP-alpha-D-mannose = an alpha-D-Man-(1->3)-beta-D-Man-(1->4)-beta-D-GlcNAc-(1->4)-alpha-D-GlcNAc-diphospho-di-trans,poly-cis-dolichol + GDP + H(+) [RHEA:29515]
  an alpha-D-Man-(1->3)-beta-D-Man-(1->4)-beta-D-GlcNAc-(1->4)-alpha-D-GlcNAc-diphospho-di-trans,poly-cis-dolichol + GDP-alpha-D-mannose = an alpha-D-Man-(1->3)-[alpha-D-Man-(1->6)]-beta-D-Man-(1->4)-beta-D-GlcNAc-(1->4)-alpha-D-GlcNAc-diphospho-di-trans,poly-cis-dolichol + GDP + H(+) [RHEA:29519]
Member: GDP-Man:Man3GlcNAc2-PP-dolichol alpha-1,2-mannosyltransferase (EC 2.4.1.131). Genes: BCR38DRAFT_443537 (A0A1Y2DLH1)
  an alpha-D-Man-(1->3)-[alpha-D-Man-(1->6)]-beta-D-Man-(1->4)-beta-D-GlcNAc-(1->4)-alpha-D-GlcNAc-diphospho-di-trans,poly-cis-dolichol + 2 GDP-alpha-D-mannose = an alpha-D-Man-(1->2)-alpha-D-Man-(1->2)-alpha-D-Man-(1->3)-[alpha-D-Man-(1->6)]-beta-D-Man-(1->4)-beta-D-GlcNAc-(1->4)-alpha-D-GlcNAc-diphospho-di-trans,poly-cis-dolichol + 2 GDP + 2 H(+) [RHEA:29523]
Member: dolichyl-P-Man:Man5GlcNAc2-PP-dolichol alpha-1,3-mannosyltransferase (EC 2.4.1.258). Genes: BCR38DRAFT_458181 (A0A1Y2DW94)
  an alpha-D-Man-(1->2)-alpha-D-Man-(1->2)-alpha-D-Man-(1->3)-[alpha-D-Man-(1->6)]-beta-D-Man-(1->4)-beta-D-GlcNAc-(1->4)-alpha-D-GlcNAc-diphospho-di-trans,poly-cis-dolichol + a di-trans,poly-cis-dolichyl beta-D-mannosyl phosphate = an alpha-D-Man-(1->2)-alpha-D-Man-(1->2)-alpha-D-Man-(1->3)-[alpha-D-Man-(1->3)-alpha-D-Man-(1->6)]-beta-D-Man-(1->4)-beta-D-GlcNAc-(1->4)-alpha-D-GlcNAc-diphospho-di-trans,poly-cis-dolichol + a di-trans,poly-cis-dolichyl phosphate + H(+) [RHEA:29527]
Member: dolichyl-P-Man:Man7GlcNAc2-PP-dolichol alpha-1,6-mannosyltransferase (EC 2.4.1.260). Genes: BCR38DRAFT_456771 (A0A1Y2E5K6)
  an alpha-D-Man-(1->2)-alpha-D-Man-(1->2)-alpha-D-Man-(1->3)-[alpha-D-Man-(1->2)-alpha-D-Man-(1->3)-alpha-D-Man-(1->6)]-beta-D-Man-(1->4)-beta-D-GlcNAc-(1->4)-alpha-D-GlcNAc-diphospho-di-trans,poly-cis-dolichol + a di-trans,poly-cis-dolichyl beta-D-mannosyl phosphate = an alpha-D-Man-(1->2)-alpha-D-Man-(1->2)-alpha-D-Man-(1->3)-[alpha-D-Man-(1->2)-alpha-D-Man-(1->3)-[alpha-D-Man-(1->6)]-alpha-D-Man-(1->6)]-beta-D-Man-(1->4)-beta-D-GlcNAc-(1->4)-alpha-D-GlcNAc-diphospho-di-trans,poly-cis-dolichol + a di-trans,poly-cis-dolichyl phosphate + H(+) [RHEA:29535]
Member: dolichyl-P-Glc:Glc2Man9GlcNAc2-PP-dolichol alpha-1,2-glucosyltransferase (EC 2.4.1.256). Genes: BCR38DRAFT_448169 (A0A1Y2DFS8)
  an alpha-D-Glc-(1->3)-alpha-D-Glc-(1->3)-alpha-D-Man-(1->2)-alpha-D-Man-(1->2)-alpha-D-Man-(1->3)-[alpha-D-Man-(1->2)-alpha-D-Man-(1->3)-[alpha-D-Man-(1->2)-alpha-D-Man-(1->6)]-alpha-D-Man-(1->6)]-beta-D-Man-(1->4)-beta-D-GlcNAc-(1->4)-alpha-D-GlcNAc-diphospho-di-trans,poly-cis-dolichol + a di-trans,poly-cis-dolichyl beta-D-glucosyl phosphate = a alpha-D-Glc-(1->2)-alpha-D-Glc-(1->3)-alpha-D-Glc-(1->3)-alpha-D-Man-(1->2)-alpha-D-Man-(1->2)-alpha-D-Man-(1->3)-[alpha-D-Man-(1->2)-alpha-D-Man-(1->3)-[alpha-D-Man-(1->2)-alpha-D-Man-(1->6)]-alpha-D-Man-(1->6)]-beta-D-Man-(1->4)-beta-D-GlcNAc-(1->4)-alpha-D-GlcNAc-diphospho-di-trans,poly-cis-dolichol + a di-trans,poly-cis-dolichyl phosphate + H(+) [RHEA:29543]
Member: dolichyl-P-Glc:Glc1Man9GlcNAc2-PP-dolichol alpha-1,3-glucosyltransferase (EC 2.4.1.265). Genes: BCR38DRAFT_420859 (A0A1Y2EFL0)
  an alpha-D-Glc-(1->3)-alpha-D-Man-(1->2)-alpha-D-Man-(1->2)-alpha-D-Man-(1->3)-[alpha-D-Man-(1->2)-alpha-D-Man-(1->3)-[alpha-D-Man-(1->2)-alpha-D-Man-(1->6)]-alpha-D-Man-(1->6)]-beta-D-Man-(1->4)-beta-D-GlcNAc-(1->4)-alpha-D-GlcNAc-diphospho-di-trans,poly-cis-dolichol + a di-trans,poly-cis-dolichyl beta-D-glucosyl phosphate = an alpha-D-Glc-(1->3)-alpha-D-Glc-(1->3)-alpha-D-Man-(1->2)-alpha-D-Man-(1->2)-alpha-D-Man-(1->3)-[alpha-D-Man-(1->2)-alpha-D-Man-(1->3)-[alpha-D-Man-(1->2)-alpha-D-Man-(1->6)]-alpha-D-Man-(1->6)]-beta-D-Man-(1->4)-beta-D-GlcNAc-(1->4)-alpha-D-GlcNAc-diphospho-di-trans,poly-cis-dolichol + a di-trans,poly-cis-dolichyl phosphate + H(+) [RHEA:31307]
Member: dolichyl-phosphate-mannose--protein mannosyltransferase (EC 2.4.1.109). Genes: BCR38DRAFT_441733 (A0A1Y2DMX0)
  a di-trans,poly-cis-dolichyl beta-D-mannosyl phosphate + L-threonyl-[protein] = 3-O-(alpha-D-mannosyl)-L-threonyl-[protein] + a di-trans,poly-cis-dolichyl phosphate + H(+) [RHEA:53396]
  a di-trans,poly-cis-dolichyl beta-D-mannosyl phosphate + L-seryl-[protein] = 3-O-(alpha-D-mannosyl)-L-seryl-[protein] + a di-trans,poly-cis-dolichyl phosphate + H(+) [RHEA:17377]
Member: mannosyl-oligosaccharide 1,2-alpha-mannosidase (EC 3.2.1.113). Genes: BCR38DRAFT_414436 (A0A1Y2DBW0), BCR38DRAFT_399490 (A0A1Y2DJ22), BCR38DRAFT_411247 (A0A1Y2DQ79)
  N(4)-(alpha-D-Man-(1->2)-alpha-D-Man-(1->2)-alpha-D-Man-(1->3)-[alpha-D-Man-(1->2)-alpha-D-Man-(1->3)-[alpha-D-Man-(1->2)-alpha-D-Man-(1->6)]-alpha-D-Man-(1->6)]-beta-D-Man-(1->4)-beta-D-GlcNAc-(1->4)-beta-D-GlcNAc)-L-asparaginyl-[protein] (N-glucan mannose isomer 9A1,2,3B1,2,3) + 4 H2O = N(4)-(alpha-D-Man-(1->3)-[alpha-D-Man-(1->3)-[alpha-D-Man-(1->6)]-alpha-D-Man-(1->6)]-beta-D-Man-(1->4)-beta-D-GlcNAc-(1->4)-beta-D-GlcNAc)-L-asparaginyl-[protein] (N-glucan mannose isomer 5A1,2) + 4 beta-D-mannose [RHEA:56008]
  N(4)-(alpha-D-Man-(1->2)-alpha-D-Man-(1->2)-alpha-D-Man-(1->3)-[alpha-D-Man-(1->3)-[alpha-D-Man-(1->2)-alpha-D-Man-(1->6)]-alpha-D-Man-(1->6)]-beta-D-Man-(1->4)-beta-D-GlcNAc-(1->4)-beta-D-GlcNAc)-L-asparaginyl-[protein] (N-glucan mannose isomer 8A1,2,3B1,3) + 3 H2O = N(4)-(alpha-D-Man-(1->3)-[alpha-D-Man-(1->3)-[alpha-D-Man-(1->6)]-alpha-D-Man-(1->6)]-beta-D-Man-(1->4)-beta-D-GlcNAc-(1->4)-beta-D-GlcNAc)-L-asparaginyl-[protein] (N-glucan mannose isomer 5A1,2) + 3 beta-D-mannose [RHEA:56028]
Member: mannosyl-oligosaccharide 1,2-alpha-mannosidase (EC 3.2.1.113). Genes: BCR38DRAFT_511103 (A0A1Y2E889)
  N(4)-(alpha-D-Man-(1->2)-alpha-D-Man-(1->2)-alpha-D-Man-(1->3)-[alpha-D-Man-(1->3)-[alpha-D-Man-(1->2)-alpha-D-Man-(1->6)]-alpha-D-Man-(1->6)]-beta-D-Man-(1->4)-beta-D-GlcNAc-(1->4)-beta-D-GlcNAc)-L-asparaginyl-[protein] (N-glucan mannose isomer 8A1,2,3B1,3) + 3 H2O = N(4)-(alpha-D-Man-(1->3)-[alpha-D-Man-(1->3)-[alpha-D-Man-(1->6)]-alpha-D-Man-(1->6)]-beta-D-Man-(1->4)-beta-D-GlcNAc-(1->4)-beta-D-GlcNAc)-L-asparaginyl-[protein] (N-glucan mannose isomer 5A1,2) + 3 beta-D-mannose [RHEA:56028]
  N(4)-(alpha-D-Man-(1->2)-alpha-D-Man-(1->2)-alpha-D-Man-(1->3)-[alpha-D-Man-(1->2)-alpha-D-Man-(1->3)-[alpha-D-Man-(1->2)-alpha-D-Man-(1->6)]-alpha-D-Man-(1->6)]-beta-D-Man-(1->4)-beta-D-GlcNAc-(1->4)-beta-D-GlcNAc)-L-asparaginyl-[protein] (N-glucan mannose isomer 9A1,2,3B1,2,3) + 4 H2O = N(4)-(alpha-D-Man-(1->3)-[alpha-D-Man-(1->3)-[alpha-D-Man-(1->6)]-alpha-D-Man-(1->6)]-beta-D-Man-(1->4)-beta-D-GlcNAc-(1->4)-beta-D-GlcNAc)-L-asparaginyl-[protein] (N-glucan mannose isomer 5A1,2) + 4 beta-D-mannose [RHEA:56008]
Member: polyprenal reductase (EC 1.3.1.94). Genes: BCR38DRAFT_458555 (A0A1Y2DXR6)
  a di-trans,poly-cis-dolichal + NADP(+) = a di-trans,poly-cis-polyprenal + NADPH + H(+) [RHEA:80727]
Other members. Genes: BCR38DRAFT_491454 (A0A1Y2D5T4), BCR38DRAFT_126610 (A0A1Y2D7P5), BCR38DRAFT_356821 (A0A1Y2D861), BCR38DRAFT_449931 (A0A1Y2DD51), BCR38DRAFT_83680 (A0A1Y2DDZ5), BCR38DRAFT_488061 (A0A1Y2DNZ6), BCR38DRAFT_39086 (A0A1Y2DR17), BCR38DRAFT_457139 (A0A1Y2DZZ9), BCR38DRAFT_483641 (A0A1Y2E3G6), BCR38DRAFT_456850 (A0A1Y2E3Z6), BCR38DRAFT_456579 (A0A1Y2E4V9), BCR38DRAFT_426354 (A0A1Y2E6M0), BCR38DRAFT_421010 (A0A1Y2EEV0), BCR38DRAFT_417999 (A0A1Y2EJN6)
